Carbon fixation pathways in prokaryotes - Polynucleobacter ibericus
KEGG pathway piu00720
Organism: Polynucleobacter ibericus (Prokaryotes > Bacteria > Betaproteobacteria > Polynucleobacter)
Genes are placed on KEGG's reference pathway by orthology. The organism may not use every step.
Class: Metabolism > Energy metabolism

Reductive citrate cycle (Arnon-Buchanan cycle) (module M00173, partly present):
1) Acetyl-CoA => Pyruvate. Reaction R01196 or R10866. No gene is listed for this step.
2) Pyruvate => Phosphoenolpyruvate. ATP + Pyruvate + H2O <=> AMP + Phosphoenolpyruvate + Orthophosphate (R00199, EC 2.7.9.2). Catalysed by pyruvate, water dikinase: ppsA (AOC20_02705).
3) Phosphoenolpyruvate => Oxaloacetate. Reaction R00345. No gene is listed for this step.
4) Oxaloacetate => (S)-Malate. (S)-Malate + NAD+ <=> Oxaloacetate + NADH + H+ (R00342, EC 1.1.1.37). Catalysed by malate dehydrogenase: AOC20_03690.
5) (S)-Malate <=> Fumarate. (S)-Malate <=> Fumarate + H2O (R01082, EC 4.2.1.2). Catalysed by fumarate hydratase, class I: AOC20_05635.
6) Fumarate <=> Succinate. Quinone + Succinate <=> Hydroquinone + Fumarate (R02164, EC 1.3.5.1). Catalysed by succinate dehydrogenase flavoprotein subunit: AOC20_03710; succinate dehydrogenase iron-sulfur subunit: AOC20_03715; succinate dehydrogenase cytochrome b subunit: sdhC (AOC20_03700); succinate dehydrogenase membrane anchor subunit: sdhD (AOC20_03705).
7) Succinate => Succinyl-CoA. ATP + Succinate + CoA <=> ADP + Orthophosphate + Succinyl-CoA (R00405, EC 6.2.1.5). Catalysed by succinyl-CoA synthetase alpha subunit: sucD (AOC20_08485); succinyl-CoA synthetase beta subunit: sucC (AOC20_08490).
8) Succinyl-CoA => 2-Oxoglutarate. Reaction R01197. No gene is listed for this step.
9) 2-Oxoglutarate => Isocitrate. Isocitrate + NADP+ <=> 2-Oxoglutarate + CO2 + NADPH + H+ (R00267, EC 1.1.1.42). Catalysed by isocitrate dehydrogenase: AOC20_01970.
10) Isocitrate => cis-Aconitate. Isocitrate <=> cis-Aconitate + H2O (R01900, EC 4.2.1.3). Catalysed by aconitate hydratase 2 / 2-methylisocitrate dehydratase: AOC20_04675.
11) cis-Aconitate => Citrate. Citrate <=> cis-Aconitate + H2O (R01325, EC 4.2.1.3). Catalysed by aconitate hydratase 2 / 2-methylisocitrate dehydratase: AOC20_04675.
12) Citrate => (3S)-Citryl-CoA. Reaction R01322. No gene is listed for this step.
13) (3S)-Citryl-CoA => Oxaloacetate + Acetyl-CoA. Reaction R00354. No gene is listed for this step.

Further reactions:
Acetyl-CoA => Malonyl-CoA. ATP + Acetyl-CoA + HCO3- <=> ADP + Orthophosphate + Malonyl-CoA (R00742, EC 6.4.1.2). Catalysed by acetyl-CoA carboxylase, biotin carboxylase subunit: accC (AOC20_01120); acetyl-CoA carboxylase carboxyl transferase subunit alpha: AOC20_04195; acetyl-CoA carboxylase carboxyl transferase subunit beta: AOC20_03780; acetyl-CoA carboxylase biotin carboxyl carrier protein: AOC20_01125.
(R)-Methylmalonyl-CoA <=> Succinyl-CoA (R00833, EC 5.4.99.2). Catalysed by methylmalonyl-CoA mutase: scpA (AOC20_04510).
3-Methylfumaryl-CoA => (3S)-Citramalyl-CoA. 3-Methylfumaryl-CoA + H2O <=> (3S)-Citramalyl-CoA (R09282, EC 4.2.1.153). Catalysed by 3-methylfumaryl-CoA hydratase: AOC20_05995.
Acetoacetyl-CoA => Acetyl-CoA. 2 Acetyl-CoA <=> CoA + Acetoacetyl-CoA (R00238, EC 2.3.1.9). Catalysed by acetyl-CoA C-acetyltransferase: AOC20_04595.
10-Formyltetrahydrofolate => 5,10-Methenyltetrahydrofolate. 5,10-Methenyltetrahydrofolate + H2O <=> 10-Formyltetrahydrofolate + H+ (R01655, EC 3.5.4.9). Catalysed by methylenetetrahydrofolate dehydrogenase (NADP+) / methenyltetrahydrofolate cyclohydrolase: folD (AOC20_03565).
5,10-Methenyltetrahydrofolate => 5,10-Methylenetetrahydrofolate. 5,10-Methylenetetrahydrofolate + NADP+ <=> 5,10-Methenyltetrahydrofolate + NADPH (R01220, EC 1.5.1.5). Catalysed by methylenetetrahydrofolate dehydrogenase (NADP+) / methenyltetrahydrofolate cyclohydrolase: folD.
5,10-Methylenetetrahydrofolate => 5-Methyltetrahydrofolate. 5-Methyltetrahydrofolate + NAD+ <=> 5,10-Methylenetetrahydrofolate + NADH + H+ (R07168, EC 1.5.1.54). Catalysed by methylenetetrahydrofolate reductase (NADH): metF (AOC20_09300).
Acetyl phosphate <=> Acetate. ATP + Acetate <=> ADP + Acetyl phosphate (R00315, EC 2.7.2.1). Catalysed by acetate kinase: AOC20_04305.
Acetate => Acetyl-CoA. ATP + Acetate + CoA <=> AMP + Diphosphate + Acetyl-CoA (R00235, EC 6.2.1.1). Catalysed by acetyl-CoA synthetase: acs (AOC20_05630).
